Organism: Deinococcus radiodurans R1 = ATCC 13939 = DSM 20539. Proteins placed by automatic annotation (unreviewed entries).

Member: thymidylate synthase (EC 2.1.1.45). Genes: thyA (DR_2630, Q9RR67)
  dUMP + (6R)-5,10-methylene-5,6,7,8-tetrahydrofolate = 7,8-dihydrofolate + dTMP [RHEA:12104]

Pathway: dTTP biosynthesis (pyrimidine metabolism) in Deinococcus radiodurans R1 = ATCC 13939 = DSM 20539.
